A KEGG organism pathway
Organism: Anabaena sp. WA102 (Prokaryotes > Bacteria > Cyanobacteriota > Anabaena)
Genes are placed on KEGG's reference pathway by orthology. The organism may not use every step.

## Reactions
- UDP-glucose <=> UDP-glucuronate. UDP-glucose + H2O + 2 NAD+ <=> UDP-glucuronate + 2 NADH + 2 H+ (R00286, EC 1.1.1.22). Catalysed by UDPglucose 6-dehydrogenase: AA650_14040.
- Xylitol <=> D-Xylulose. Xylitol + NAD+ <=> D-Xylulose + NADH + H+ (R01896, EC 1.1.1.14). Catalysed by L-iditol 2-dehydrogenase: AA650_14805, AA650_19720.
- D-Ribulose 5-phosphate <=> D-Xylulose 5-phosphate (R01529, EC 5.1.3.1). Catalysed by ribulose-phosphate 3-epimerase: AA650_05725.
- D-Ribulose <=> D-Ribulose 5-phosphate. ATP + D-Ribulose <=> ADP + D-Ribulose 5-phosphate (R01526, EC 2.7.1.47). Catalysed by D-ribulokinase: AA650_22230.

This pathway is Pentose and glucuronate interconversions - Anabaena sp. WA102.
KEGG pathway awa00040
Class: Metabolism > Carbohydrate metabolism
